Protein glycosylation in Streptomyces griseorubiginosus

Class: Protein modification. Proteins placed by automatic annotation (unreviewed entries).

Other members. Genes: AQJ54_24895 (A0A101RZB6), AQJ54_37530 (A0A117QXR9)
